Pathway: Carbon fixation in photosynthetic organisms - Sulfurimonas marina
KEGG pathway smax00710
Organism: Sulfurimonas marina (Prokaryotes > Bacteria > Campylobacterota > Sulfurimonas)
Genes are placed on KEGG's reference pathway by orthology. The organism may not use every step.
Only part of this genome's gene assignments is listed here.
Class: Metabolism > Energy metabolism

Reductive pentose phosphate cycle (Calvin cycle) (module M00165, partly present):
Step 1: CO2 + D-Ribulose 1,5-bisphosphate => 3-Phospho-D-glycerate. Reaction R00024.
Step 2: 3-Phospho-D-glycerate => 3-Phospho-D-glyceroyl phosphate. ATP + 3-Phospho-D-glycerate <=> ADP + 3-Phospho-D-glyceroyl phosphate (R01512, EC 2.7.2.3). Catalysed by phosphoglycerate kinase: FJR03_02080.
Step 3: 3-Phospho-D-glyceroyl phosphate => D-Glyceraldehyde 3-phosphate. D-Glyceraldehyde 3-phosphate + Orthophosphate + NAD+ <=> 3-Phospho-D-glyceroyl phosphate + NADH + H+ (R01061, EC 1.2.1.12). Catalysed by glyceraldehyde 3-phosphate dehydrogenase (phosphorylating): gap (FJR03_02075).
Step 4: D-Glyceraldehyde 3-phosphate <=> Glycerone phosphate (R01015, EC 5.3.1.1). Catalysed by triosephosphate isomerase (TIM): FJR03_02085.
Step 5: D-Glyceraldehyde 3-phosphate + Glycerone phosphate => D-Fructose 1,6-bisphosphate. D-Fructose 1,6-bisphosphate <=> Glycerone phosphate + D-Glyceraldehyde 3-phosphate (R01068, EC 4.1.2.13). Catalysed by fructose-bisphosphate aldolase, class II: fbaA (FJR03_02280).
Step 6: D-Fructose 1,6-bisphosphate => D-Fructose 6-phosphate. D-Fructose 1,6-bisphosphate + H2O <=> D-Fructose 6-phosphate + Orthophosphate (R00762, EC 3.1.3.11). Catalysed by fructose-1,6-bisphosphatase I: FJR03_05820.
Step 7: D-Fructose 6-phosphate + D-Glyceraldehyde 3-phosphate <=> D-Erythrose 4-phosphate + D-Xylulose 5-phosphate (R01067, EC 2.2.1.1). Catalysed by transketolase: tkt (FJR03_01265).
Step 8: D-Erythrose 4-phosphate + Glycerone phosphate => Sedoheptulose 1,7-bisphosphate. Sedoheptulose 1,7-bisphosphate <=> Glycerone phosphate + D-Erythrose 4-phosphate (R01829, EC 4.1.2.13). Catalysed by fructose-bisphosphate aldolase, class II: fbaA.
Step 9: From the product of step 7: D-Erythrose 4-phosphate + D-Fructose 6-phosphate => Sedoheptulose 7-phosphate + D-Glyceraldehyde 3-phosphate. Sedoheptulose 7-phosphate + D-Glyceraldehyde 3-phosphate <=> D-Erythrose 4-phosphate + D-Fructose 6-phosphate (R08575, EC 2.2.1.2). Catalysed by transaldolase: FJR03_02410.
Step 10: From the product of step 8: Sedoheptulose 1,7-bisphosphate => Sedoheptulose 7-phosphate. Reaction R01845.
Step 11: Sedoheptulose 7-phosphate + D-Glyceraldehyde 3-phosphate <=> D-Ribose 5-phosphate + D-Xylulose 5-phosphate (R01641, EC 2.2.1.1). Catalysed by transketolase: tkt.
Step 12: D-Ribose 5-phosphate <=> D-Ribulose 5-phosphate (R01056, EC 5.3.1.6). Catalysed by ribose 5-phosphate isomerase B: rpiB (FJR03_05495).
Step 13: From the product of step 11: D-Xylulose 5-phosphate => D-Ribulose 5-phosphate. D-Ribulose 5-phosphate <=> D-Xylulose 5-phosphate (R01529, EC 5.1.3.1). Catalysed by ribulose-phosphate 3-epimerase: rpe (FJR03_08610).
Step 14: D-Ribulose 5-phosphate => D-Ribulose 1,5-bisphosphate. Reaction R01523.

Further reactions:
* Oxaloacetate => (S)-Malate. (S)-Malate + NAD+ <=> Oxaloacetate + NADH + H+ (R00342, EC 1.1.1.37). Catalysed by malate dehydrogenase: mdh (FJR03_05950).
* Oxaloacetate => Phosphoenolpyruvate. ATP + Oxaloacetate <=> ADP + Phosphoenolpyruvate + CO2 (R00341, EC 4.1.1.49). Catalysed by phosphoenolpyruvate carboxykinase (ATP): pckA (FJR03_08890).
* (S)-Malate <=> Pyruvate + CO2. (S)-Malate + NADP+ <=> Pyruvate + CO2 + NADPH + H+ (R00216, EC 1.1.1.40). Catalysed by malate dehydrogenase (oxaloacetate-decarboxylating)(NADP+): FJR03_00765.
